Pathway: Sphingolipid metabolism - Leishmania panamensis
KEGG pathway lpan00600
Organism: Leishmania panamensis (Eukaryotes > Protists > Euglenozoa > Kinetoplasts)
The steps and any description are KEGG's general ones. This genome's genes are matched to them by orthology.
Only part of this genome's gene assignments is listed here.
Class: Metabolism > Lipid metabolism

## Reactions
  Palmitoyl-CoA => 3-Dehydrosphinganine. Palmitoyl-CoA + L-Serine <=> 3-Dehydrosphinganine + CoA + CO2 (R01281, EC 2.3.1.50). Catalysed by serine palmitoyltransferase: LPMP_340300.
  Sphingosine 1-phosphate => Ethanolamine phosphate. Sphingosine 1-phosphate <=> Ethanolamine phosphate + Hexadecenal (R06516, EC 4.1.2.27). Catalysed by sphinganine-1-phosphate aldolase: SPL (LPMP_302310).
  Sphinganine 1-phosphate => Ethanolamine phosphate. Sphinganine 1-phosphate <=> Ethanolamine phosphate + Hexadecanal (R02464, EC 4.1.2.27). Catalysed by sphinganine-1-phosphate aldolase: SPL.
